Iron-sulfur cluster biosynthesis in Anaerocolumna jejuensis DSM 15929

Class: Cofactor biosynthesis. Proteins placed by automatic annotation (unreviewed entries).

Member: cysteine desulfurase (EC 2.8.1.7). Genes: iscS (SAMN02745136_00392, A0A1M6KBR0)
  (sulfur carrier)-H + L-cysteine = (sulfur carrier)-SH + L-alanine [RHEA:43892]
